Organism: Gossypium hirsutum
Source: MapMan bin assignment (PLAZA 5.0)

Genes assigned to this bin (4):
Gohir.A03G104900, Gohir.A12G160300, Gohir.D02G130100, Gohir.D12G163700

MapMan bin: Multi-process regulation > RAM (Regulation of Ace2 and Morphogenesis) signalling > protein kinase component (SIK1)
Identifier: 27.12.3
Parent bin: Multi-process regulation > RAM (Regulation of Ace2 and Morphogenesis) signalling
